Oxidative phosphorylation in Methylophilus medardicus

Class: Energy metabolism. Proteins placed by automatic annotation (unreviewed entries).

Member: cytochrome-c oxidase (EC 7.1.1.9). Genes: ccoN (FIU01_04895, A0A5B8CS71), ctaD (FIU01_09935, A0A5B8CU04)
  4 Fe(II)-[cytochrome c] + O2 + 8 H(+)(in) = 4 Fe(III)-[cytochrome c] + 2 H2O + 4 H(+)(out) [RHEA:11436]
Other members. Genes: ccoP (FIU01_04910, A0A5B8CRX2)
